Organism: Prunus mume
Source: PlantRegMap
Method: promoter motif matches that lie in conserved elements or pass the FunTFBS conservation filter

Targets with a functional binding site (FunTFBS) (9):
LOC103326547 TRNAS-CGA LOC103343915 LOC103331573 LOC103337588 LOC103341582 LOC103332769 LOC103337241 LOC103332117

Targets with a motif in a conserved element (115):
LOC103318603, LOC103318688, LOC103319045, LOC103319300, LOC103319359, LOC103320099, LOC103320380, LOC103320570, LOC103320599, LOC103321065, LOC103321391, LOC103321671, LOC103321762, LOC103321829, LOC103321837, LOC103321995, LOC103322033, LOC103322034, LOC103322243, LOC103322460, LOC103322508, LOC103322635, LOC103322912, LOC103322966, LOC103323174,
LOC103323728, LOC103323813, LOC103324657, LOC103324836, LOC103324929, LOC103324951, LOC103325357, LOC103325572, LOC103327317, LOC103327382, LOC103327393, LOC103327586, LOC103327922, LOC103327941, LOC103328919, LOC103328939, LOC103329233, LOC103329260, LOC103329305, LOC103329306, LOC103329948, LOC103330523, LOC103330635, LOC103330978, LOC103330986,
LOC103331165, LOC103331719, LOC103332210, LOC103332525, LOC103333120, LOC103333214, LOC103333280, LOC103333341, LOC103333576, LOC103333752, LOC103333808, LOC103333809, LOC103333850, LOC103333851, LOC103334048, LOC103334131, LOC103334195, LOC103334262, LOC103334558, LOC103334602, LOC103334846, LOC103334896, LOC103335737, LOC103335779, LOC103335798,
LOC103335805, LOC103335924, LOC103336451, LOC103336492, LOC103336511, LOC103336530, LOC103336721, LOC103337430, LOC103337537, LOC103337557, LOC103337770, LOC103337914, LOC103338216, LOC103338768, LOC103338852, LOC103340113, LOC103340152, LOC103340181, LOC103340410, LOC103340651, LOC103340704, LOC103340730, LOC103340916, LOC103341460, LOC103341461,
LOC103341527, LOC103341636, LOC103341918, LOC103342052, LOC103343366, LOC103343609, LOC103343980, LOC103344606, LOC107880111, LOC107880413, LOC107880433, LOC107880507, LOC107880525, LOC107881239, LOC107881540

Regulon: LOC103333238 targets
